# Carbapenem biosynthesis - Pseudomonas alvandae SWRI17
KEGG pathway palv00332
Organism: Pseudomonas alvandae SWRI17 (Prokaryotes > Bacteria > other Gammaproteobacteria > Pseudomonas)
Genes are placed on KEGG's reference pathway by orthology. The organism may not use every step.
Class: Metabolism > Biosynthesis of other secondary metabolites

Carbapenems are broad-spectrum beta-lactam antibiotics, which are often considered as the antibiotics of last resort. A naturally occurring carbapenem, thienamycin, was first discovered in Streptomyces cattleya. This diagram shows how a simple carbapenem, carbapenem-3-carboxylate, is synthesized from malonyl-CoA and pyrroline-5-carboxylate. For structurally complex carbapenems, such as thienamycin, olivanic acid, epi-thienamycin and carbapenems of the OA-6129 group, uncertainty remains about the mechanism and timing for the inversion of the C-5 carbapenam bridgehead, the desaturation of the C-2/C-3 bond and the attachment of the C-2 and C-6 side chains.

## Reactions
  L-Glutamate => L-Glutamyl 5-phosphate. ATP + L-Glutamate <=> ADP + L-Glutamyl 5-phosphate (R00239, EC 2.7.2.11). Catalysed by glutamate 5-kinase: proB (KSS97_24930).
  L-Glutamyl 5-phosphate => L-Glutamate 5-semialdehyde. L-Glutamate 5-semialdehyde + Orthophosphate + NADP+ <=> L-Glutamyl 5-phosphate + NADPH + H+ (R03313, EC 1.2.1.41). Catalysed by glutamate-5-semialdehyde dehydrogenase: KSS97_25440.
